Regulon: GRMZM2G108424 targets
Species: Zea mays
Database: PlantRegMap
Family: MYB_related
Method: promoter motif matches that lie in conserved elements or pass the FunTFBS conservation filter

Targets with a functional binding site (FunTFBS) (60):
AC199439.4_FG005, AC201891.3_FG001, AC209877.3_FG002, GRMZM2G003384, GRMZM2G010452, GRMZM2G020574, GRMZM2G024354, GRMZM2G029573, GRMZM2G031586, GRMZM2G043279, GRMZM2G057441, GRMZM2G060206, GRMZM2G065669, GRMZM2G066057, GRMZM2G068952, GRMZM2G074085, GRMZM2G078711, GRMZM2G083580, GRMZM2G084767, GRMZM2G085932, GRMZM2G090869, GRMZM2G095657, GRMZM2G102790, GRMZM2G104632, GRMZM2G111818,
GRMZM2G111846, GRMZM2G118243, GRMZM2G122811, GRMZM2G123831, GRMZM2G124143, GRMZM2G136262, GRMZM2G138840, GRMZM2G139349, GRMZM2G142168, GRMZM2G151407, GRMZM2G153999, GRMZM2G158062, GRMZM2G158789, GRMZM2G161459, GRMZM2G169927, GRMZM2G172575, GRMZM2G301096, GRMZM2G313756, GRMZM2G317731, GRMZM2G318671, GRMZM2G337815, GRMZM2G397002, GRMZM2G403763, GRMZM2G450546, GRMZM2G457415,
GRMZM2G477694, GRMZM2G526267, GRMZM5G800518, GRMZM5G809184, GRMZM5G811567, GRMZM5G816228, GRMZM5G817439, GRMZM5G868120, GRMZM5G870342, IDP755

Targets with a motif in a conserved element (278):
GRMZM2G055578, AC206547.2_FG002, GRMZM5G821551, GRMZM2G023372, GRMZM5G887390, GRMZM2G394722, GRMZM2G459156, GRMZM2G041746, GRMZM2G457178, GRMZM2G049487, GRMZM2G426847, GRMZM2G466560, MIR394a, GRMZM2G428242, GRMZM2G457381, GRMZM2G386415, GRMZM2G097050, GRMZM2G113235, GRMZM5G886765, GRMZM2G112782, GRMZM2G159542, GRMZM2G089556, GRMZM2G147534, AC217887.3_FG005, GRMZM2G180654,
GRMZM2G077612, GRMZM2G121871, GRMZM2G035997, GRMZM2G049351, GRMZM2G096092, GRMZM2G032047, GRMZM2G010599, GRMZM2G155312, GRMZM2G037461, GRMZM2G446872, GRMZM2G381370, AC217050.4_FG004, GRMZM2G054765, GRMZM5G808811, GRMZM2G429241, GRMZM2G055785, GRMZM2G107106, GRMZM2G134982, GRMZM2G175188, GRMZM2G160842, GRMZM2G043783, GRMZM2G132936, GRMZM2G000980, AC212040.2_FG006, GRMZM2G147791,
ERA1, GRMZM2G181194, GRMZM2G069594, GRMZM2G047788, GRMZM2G009412, GRMZM2G027835, GRMZM2G421513, GRMZM2G464401, GRMZM2G180335, GRMZM2G165601, GRMZM2G108871, GRMZM2G113244, GRMZM2G335046, GRMZM2G088736, GRMZM2G100403, AC233939.1_FG003, GRMZM2G103345, GRMZM2G058588, GRMZM5G857810, GRMZM2G456422, GRMZM2G439532, GRMZM2G427014, GRMZM2G053652, GRMZM2G410951, GRMZM2G077844,
GRMZM2G068479, GRMZM2G476555, GRMZM2G159218, GRMZM2G036619, GRMZM2G060987, GRMZM2G344936, GRMZM2G004741, GRMZM5G867767, GRMZM2G170191, GRMZM2G152056, GRMZM2G128809, GRMZM5G849530, GRMZM2G011789, AC155610.2_FG009, GRMZM2G080608, GRMZM2G178227, GRMZM2G163471, AC190609.3_FG003, GRMZM2G150160, GRMZM2G409430, GRMZM2G121024, GRMZM2G487359, GRMZM2G158091, AC204530.4_FG002, GRMZM2G445057,
GRMZM2G549512, GRMZM2G144501, AC217358.3_FG005, GRMZM5G899149, AC234158.1_FG005, GRMZM2G090868, GRMZM2G352129, GRMZM2G398506, GRMZM2G170289, GRMZM2G058754, GRMZM2G392798, GRMZM2G079196, GRMZM2G043238, GRMZM2G158676, GRMZM2G012628, GRMZM2G106613, GRMZM2G159397, GRMZM6G768049, GRMZM2G084757, GRMZM2G146599, GRMZM2G164088, GRMZM5G899855, GRMZM2G015959, GRMZM2G126253, GRMZM2G475362,
GRMZM5G845755, GRMZM2G083253, GRMZM5G895991, GRMZM2G169326, GRMZM2G114895, GRMZM5G868981, GRMZM2G088231, GRMZM2G330565, GRMZM2G114052, GRMZM2G028900, GRMZM2G385182, GRMZM2G036685, GRMZM2G143462, GRMZM5G837626, GRMZM2G043331, GRMZM2G330095, GRMZM2G107745, GRMZM2G048335, GRMZM2G175642, GRMZM2G081160, GRMZM2G329867, GRMZM5G845366, GRMZM2G076597, AC195864.3_FG017, GRMZM2G036297,
GRMZM2G159155, GRMZM2G412848, GRMZM2G028313, GRMZM2G547542, GRMZM2G307173, GRMZM2G029370, GRMZM2G476652, GRMZM2G415215, GRMZM2G169295, GRMZM5G890561, GRMZM2G040477, GRMZM2G153769, GRMZM2G086906, GRMZM5G885644, GRMZM2G472693, GRMZM2G156910, AC190507.1_FG007, GRMZM2G320920, GRMZM2G058479, GRMZM2G059114, GRMZM2G133926, GRMZM2G375172, GRMZM2G121313, GRMZM2G128092, GRMZM2G063617,
GRMZM2G064630, GRMZM2G479804, GRMZM2G169615, GRMZM2G127739, AC208201.3_FG002, GRMZM2G012052, GRMZM2G056403, GRMZM2G122750, AC215874.3_FG003, GRMZM2G018926, GRMZM2G097775, GRMZM2G110851, GRMZM2G153250, AC233943.1_FG002, GRMZM2G565140, GRMZM2G041797, GRMZM2G160458, GRMZM2G075003, GRMZM2G157332, GRMZM5G872217, GRMZM5G815894, GRMZM2G091119, GRMZM2G125935, GRMZM2G114113, GRMZM2G701669,
AC177850.2_FG005, GRMZM2G156673, GRMZM2G114692, GRMZM2G153162, GRMZM2G052569, GRMZM2G097747, AC212112.4_FG002, AC206642.4_FG001, GRMZM5G883993, GRMZM2G020255, GRMZM2G102189, GRMZM2G054706, GRMZM2G033478, GRMZM2G157820, GRMZM2G068755, GRMZM2G118363, GRMZM2G346863, GRMZM2G106245, GRMZM2G122871, GRMZM2G100913, GRMZM2G406977, AC197122.3_FG003, GRMZM2G431821, GRMZM2G066815, GRMZM2G083262,
GRMZM2G060540, GRMZM2G385931, GRMZM2G011980, GRMZM2G307892, GRMZM5G809727, GRMZM2G164868, GRMZM2G054136, GRMZM2G147884, GRMZM2G123495, GRMZM2G470608, GRMZM2G156824, AC229873.1_FG003, GRMZM2G015384, GRMZM2G075144, GRMZM2G145294, GRMZM2G143204, GRMZM5G857379, GRMZM2G013619, AC203761.3_FG002, GRMZM2G079143, AC233850.1_FG005, GRMZM5G806488, AC207342.3_FG007, GRMZM2G020231, GRMZM2G155783,
GRMZM2G030016, GRMZM2G023194, GRMZM2G428933, MIR394b, GRMZM2G042118, AC190609.3_FG002, GRMZM2G338205, GRMZM2G078299, GRMZM2G108355, GRMZM2G478709, GRMZM2G059225, GRMZM2G027563, GRMZM2G150058, GRMZM2G405815, GRMZM5G812921, GRMZM2G092072, GRMZM2G013152, GRMZM5G843213, GRMZM2G067462, GRMZM2G379773, GRMZM2G168176, GRMZM2G102851, GRMZM2G700757, GRMZM2G178341, GRMZM2G476699,
GRMZM2G057388, GRMZM2G417496, GRMZM2G034943
